Pathway: Glycerophospholipid metabolism - Rickettsia peacockii
KEGG pathway rpk00564
Organism: Rickettsia peacockii (Prokaryotes > Bacteria > Alphaproteobacteria > Rickettsia)
Genes are placed on KEGG's reference pathway by orthology. The organism may not use every step.
Class: Metabolism > Lipid metabolism

## Phosphatidylethanolamine (PE) biosynthesis, PA => PS => PE (module M00093, complete in this genome)
(1) Phosphatidate => CDP-diacylglycerol. CTP + Phosphatidate <=> Diphosphate + CDP-diacylglycerol (R01799, EC 2.7.7.41). Catalysed by phosphatidate cytidylyltransferase: RPR_05570.
(2) CDP-diacylglycerol => Phosphatidylserine. CDP-diacylglycerol + L-Serine <=> CMP + Phosphatidylserine (R01800, EC 2.7.8.8). Catalysed by CDP-diacylglycerol---serine O-phosphatidyltransferase: RPR_01595.
(3) Phosphatidylserine => Phosphatidylethanolamine. Phosphatidylserine <=> Phosphatidylethanolamine + CO2 (R02055, EC 4.1.1.65). Catalysed by phosphatidylserine decarboxylase: RPR_01600.

## Further reactions
* Phosphatidylcholine => Phosphatidate. Phosphatidylcholine + H2O <=> Phosphatidate + Choline (R01310, EC 3.1.4.4). Catalysed by phospholipase D: RPR_05195.
* 1-Acyl-sn-glycerol 3-phosphate => Phosphatidate. Phosphatidate + CoA <=> 1-Acyl-sn-glycerol 3-phosphate + Acyl-CoA (R02241, EC 2.3.1.51). Catalysed by 1-acyl-sn-glycerol-3-phosphate acyltransferase: RPR_04580.
* Phosphatidylethanolamine => Phosphatidate. Phosphatidylethanolamine + H2O <=> Ethanolamine + Phosphatidate (R02051, EC 3.1.4.4). Catalysed by phospholipase D: RPR_05195.
* 2-Acyl-sn-glycero-3-phosphoethanolamine => Phosphatidylethanolamine. Acyl-[acyl-carrier protein] + 2-Acyl-sn-glycero-3-phosphoethanolamine <=> Acyl-carrier protein + Phosphatidylethanolamine (R04864, EC 2.3.1.40). Catalysed by acyl-[acyl-carrier-protein]-phospholipid O-acyltransferase / long-chain-fatty-acid--[acyl-carrier-protein] ligase: RPR_07235.
* CDP-diacylglycerol => Phosphatidylglycerophosphate. CDP-diacylglycerol + sn-Glycerol 3-phosphate <=> CMP + Phosphatidylglycerophosphate (R01801, EC 2.7.8.5). Catalysed by CDP-diacylglycerol---glycerol-3-phosphate 3-phosphatidyltransferase: RPR_02440.
* Phosphatidylglycerophosphate => Phosphatidylglycerol. Phosphatidylglycerophosphate + H2O <=> Phosphatidylglycerol + Orthophosphate (R02029, EC 3.1.3.27). Catalysed by phosphatidylglycerophosphatase A: RPR_03190.

## Modules complete in this genome
* Phosphatidylethanolamine (PE) biosynthesis, PA => PS => PE (M00093)
